MapMan bin: RNA processing > RNA 3'-end processing > snRNA maturation > DSP snRNA processing complex > nuclease component CPSF73-I
Species: Malus domestica
Database: MapMan bin assignment (PLAZA 5.0)
Identifier: 16.3.2.1.5
Parent bin: RNA processing > RNA 3'-end processing > snRNA maturation > DSP snRNA processing complex

Genes assigned to this bin (2):
- MD08G1237400
- MD15G1429300
